Organism: Medicago truncatula
Source: MapMan bin assignment (PLAZA 5.0)

Genes assigned to this bin (1):
- Medtr7g027190

MapMan bin: External stimuli response > symbiont > arbuscule branching > GRAS transcription factor (RAM1)
Identifier: 26.10.2.1
Parent bin: External stimuli response > symbiont > arbuscule branching
